Gemmobacter-aquarius (paromita98/RECONSTRUCTION-OF-GENOME-SCALE-METABOLIC-MODEL): curcuminoid biosynthesis
Organism: Paragemmobacter aquarius
6 reactions.

- ATP + CoA + 4-Coumarate => PPi + H+ + AMP + 4-Coumaroyl-CoA in the cytosol. 4-Coumarate:CoA ligase (AMP-forming) (EC 6.2.1.12), no gene assigned.
- ATP + CoA + Caffeate => PPi + H+ + AMP + Caffeoyl-CoA in the cytosol. Caffeate:CoA ligase (AMP-forming) (EC 6.2.1.12), no gene assigned.
- ATP + CoA + Ferulate => PPi + H+ + AMP + Feruloyl-CoA in the cytosol. Ferulate:CoA ligase (AMP-forming) (EC 6.2.1.34), no gene assigned.
- ATP + CoA + Sinapate => PPi + H+ + AMP + Sinapoyl-CoA in the cytosol. Sinapate:CoA ligase (AMP-forming) (EC 6.2.1.12), no gene assigned.
- ATP + CoA + (E)-Cinnamate => PPi + H+ + AMP + Cinnamoyl-CoA in the cytosol. trans-Cinnamate:CoA ligase (AMP-forming) (EC 6.2.1.12), no gene assigned.
- ATP + CoA + 5-Hydroxyferulate => PPi + AMP + 5-Hydroxyferuloyl-CoA in the cytosol. 4-coumarate:CoA ligase (AMP-forming) (EC 6.2.1.12), no gene assigned.